Glycogen biosynthesis in Eumeta japonica

Class: Glycan biosynthesis. Proteins placed by automatic annotation (unreviewed entries).

Member: glycogen(starch) synthase (EC 2.4.1.11). Genes: GlyS (EVAR_28606_1, A0A4C1UWT5), GlyS (EVAR_33283_1, A0A4C1WZ63)
  [(1->4)-alpha-D-glucosyl](n) + UDP-alpha-D-glucose = [(1->4)-alpha-D-glucosyl](n+1) + UDP + H(+) [RHEA:18549]
Member: UTP--glucose-1-phosphate uridylyltransferase (EC 2.7.7.9). Genes: UGP2 (EVAR_77727_1, A0A4C1TBU3), UGP2 (EVAR_68263_1, A0A4C2ADH8)
  alpha-D-glucose 1-phosphate + UTP + H(+) = UDP-alpha-D-glucose + diphosphate [RHEA:19889]
